Organism: Setaria viridis

Inferred computationally, by protein orthology, from the curated rice pathway; names of forms and residue numbers follow that pathway's proteins.

Steps (the source gives no order; links and order are inferred where one step's product is used by another):

(1) FAD+propionyl-CoA->FADH2+Aacrylyl-CoA
FAD + PROP-CoA -> FADH2 + acryloyl-CoA
Takes place in: mitochondrial matrix
Enzyme or catalyst: acyl-CoA dehydrogenase, oxidoreductase activity, acting on the CH-CH group of donors (EC 1.3)
Where:
  PROP-CoA = propionyl-CoA(4-)
  acyl-CoA dehydrogenase = any of LOC117867084, LOC117854571
Next: step 2

(2) acrylyl-CoA+H2O->3-hydroxypropionyl-CoA
acryloyl-CoA + H2O -> 3-hydroxypropionyl-CoA
Takes place in: mitochondrial matrix
Enzyme or catalyst: Homologues of enoyl-CoA hydratase (LOC_Os02g17390), enoyl-CoA hydratase activity (EC 4.2.1.17)
Where:
  3-hydroxypropionyl-CoA = 3-hydroxypropanoyl-CoA
  Homologues of enoyl-CoA hydratase (LOC_Os02g17390) = any of LOC117856783, LOC117856696

Participating genes (4): LOC117854571, LOC117856696, LOC117856783, LOC117867084

These steps make up the pathway: Beta-alanine biosynthesis II
Plant Reactome R-SVI-1119445; GO: obsolete beta-alanine biosynthetic process via 3-hydroxypropionate (GO:0033395)

Parent pathway: Amino acid biosynthesis